Organism: Asparagus officinalis
Source: MapMan bin assignment (PLAZA 5.0)

Genes assigned to this bin (2):
- evm.TU.AsparagusV1_01.787.V1.1
- evm.TU.AsparagusV1_08.3052.V1.1

MapMan bin: Protein biosynthesis > ribosome biogenesis > rRNA biosynthesis > ITS2 rRNA removal > pre-rRNA cleavage factor (LAS1)
Identifier: 17.1.1.9.1
Parent bin: Protein biosynthesis > ribosome biogenesis > rRNA biosynthesis > ITS2 rRNA removal
